EMBL GEMs Nocardiopsis ganjiahuensis DSM 45031: Glycerophospholipid metabolism
Organism: Nocardiopsis ganjiahuensis DSM 45031
70 reactions and 23 genes.
The model file names no subsystems; reactions are grouped by the subsystem or pathway that their identifiers have in BiGG, VMH, KEGG or MetaCyc, so a group may be only a fragment of its pathway.

- Dodecanoyl-ACP (n-C12:0ACP) + H+ + Phosphate -> Acyl carrier protein + Dodecanoly-phosphate (n-C12:0) in the cytosol. Acyl-(acyl carrier protein):phosphate acyltransferase (C12:0), encoded by WP_017585578.1.
- Dodecanoly-phosphate (n-C12:0) + H2O -> Dodecanoate (n-C12:0) + 2 H+ + Phosphate in the cytosol. Acylphosphatase (C12:0), encoded by WP_026119677.1.
- 2-Acyl-sn-glycero-3-phosphoethanolamine (n-C12:0) + ATP + Dodecanoate (n-C12:0) -> AMP + Phosphatidylethanolamine (didodecanoyl, n-C12:0) + Diphosphate in the cytosol. 2-acyl-glycerophospho-ethanolamine acyltransferase (n-C12:0), encoded by WP_017590373.1 or WP_051049660.1.
- 2-Acyl-sn-glycero-3-phosphoglycerol (n-C12:0) + ATP + Dodecanoate (n-C12:0) -> AMP + Phosphatidylglycerol (didodecanoyl, n-C12:0) + Diphosphate in the cytosol. 2-acyl-glycerophospho-glycerol acyltransferase (n-C12:0), encoded by WP_017590373.1 or WP_051049660.1.
- H+ + Myristoyl-ACP (n-C14:0ACP) + Phosphate -> Acyl carrier protein + Tetradecanoyl-phosphate (n-C14:0) in the cytosol. Acyl-(acyl carrier protein):phosphate acyltransferase (C14:0), encoded by WP_017585578.1.
- H2O + Tetradecanoyl-phosphate (n-C14:0) -> 2 H+ + Phosphate + Tetradecanoate (n-C14:0) in the cytosol. Acylphosphatase (C14:0), encoded by WP_026119677.1.
- 2-Acyl-sn-glycero-3-phosphoethanolamine (n-C14:0) + ATP + Tetradecanoate (n-C14:0) -> AMP + Phosphatidylethanolamine (ditetradecanoyl, n-C14:0) + Diphosphate in the cytosol. 2-acyl-glycerophospho-ethanolamine acyltransferase (n-C14:0), encoded by WP_017590373.1 or WP_051049660.1.
- 2-Acyl-sn-glycero-3-phosphoglycerol (n-C14:0) + ATP + Tetradecanoate (n-C14:0) -> AMP + Phosphatidylglycerol (ditetradecanoyl, n-C14:0) + Diphosphate in the cytosol. 2-acyl-glycerophospho-glycerol acyltransferase (n-C14:0), encoded by WP_017590373.1 or WP_051049660.1.
- H+ + Phosphate + Cis-tetradec-7-enoyl-[acyl-carrier protein] (n-C14:1) -> Acyl carrier protein + Tetradecanoyl-phosphate (n-C14:1) in the cytosol. Acyl-(acyl carrier protein):phosphate acyltransferase (C14:1), encoded by WP_017585578.1.
- H2O + Tetradecanoyl-phosphate (n-C14:1) -> 2 H+ + Phosphate + Tetradecenoate (n-C14:1) in the cytosol. Acylphosphatase (C14:1), encoded by WP_026119677.1.
- 2-Acyl-sn-glycero-3-phosphoethanolamine (n-C14:1) + ATP + Tetradecenoate (n-C14:1) -> AMP + Phosphatidylethanolamine (ditetradec-7-enoyl, n-C14:1) + Diphosphate in the cytosol. 2-acyl-glycerophospho-ethanolamine acyltransferase (n-C14:1), encoded by WP_017590373.1 or WP_051049660.1.
- 2-Acyl-sn-glycero-3-phosphoglycerol (n-C14:1) + ATP + Tetradecenoate (n-C14:1) -> AMP + Phosphatidylglycerol (ditetradec-7-enoyl, n-C14:1) + Diphosphate in the cytosol. 2-acyl-glycerophospho-glycerol acyltransferase (n-C14:1), encoded by WP_017590373.1 or WP_051049660.1.
- H+ + Palmitoyl-ACP (n-C16:0ACP) + Phosphate -> Acyl carrier protein + Hexadecanoyl-phosphate (n-C16:0) in the cytosol. Acyl-(acyl carrier protein):phosphate acyltransferase (C16:0), encoded by WP_017585578.1.
- Glycerol 3-phosphate + Hexadecanoyl-phosphate (n-C16:0) -> 1-hexadecanoyl-sn-glycerol 3-phosphate + H+ + Phosphate in the cytosol. Acyl-phosphate:glycerol-3-phosphate acyltransferase (C16:0), no gene assigned.
- 1-hexadecanoyl-sn-glycerol 3-phosphate + Palmitoyl-ACP (n-C16:0ACP) -> Acyl carrier protein + 1,2-dihexadecanoyl-sn-glycerol 3-phosphate in the cytosol. 1-hexadecanoyl-sn-glycerol 3-phosphate O-acyltransferase (n-C16:0) (EC 2.3.1.51), encoded by WP_017589527.1 or WP_017590376.1.
- CTP + H+ + 1,2-dihexadecanoyl-sn-glycerol 3-phosphate -> CDP-1,2-dihexadecanoylglycerol + Diphosphate in the cytosol. CDP-diacylglycerol synthetase (n-C16:0) (EC 2.7.7.41), encoded by WP_017589577.1.
- CDP-1,2-dihexadecanoylglycerol + Myo-Inositol -> CMP + H+ + Phosphatidyl 1D myo inositol in the cytosol. CDPPT160, encoded by WP_017587377.1.
- CDP-1,2-dihexadecanoylglycerol + Glycerol 3-phosphate -> CMP + H+ + Phosphatidylglycerophosphate (dihexadecanoyl, n-C16:0) in the cytosol. Phosphatidylglycerol synthase (n-C16:0) (EC 2.7.8.5), encoded by WP_017586924.1 or WP_026119320.1.
- CDP-1,2-dihexadecanoylglycerol + L-Serine -> CMP + H+ + Phosphatidylserine (dihexadecanoyl, n-C16:0) in the cytosol. Phosphatidylserine syntase (n-C16:0) (EC 2.7.8.8), no gene assigned.
- H+ + Phosphatidylserine (dihexadecanoyl, n-C16:0) -> CO2 + Phosphatidylethanolamine (dihexadecanoyl, n-C16:0) in the cytosol. Phosphatidylserine decarboxylase (n-C16:0) (EC 4.1.1.65), no gene assigned.
- H2O + Hexadecanoyl-phosphate (n-C16:0) -> 2 H+ + Hexadecanoate (n-C16:0) + Phosphate in the cytosol. Acylphosphatase (C16:0), encoded by WP_026119677.1.
- 2-Acyl-sn-glycero-3-phosphoethanolamine (n-C16:0) + ATP + Hexadecanoate (n-C16:0) -> AMP + Phosphatidylethanolamine (dihexadecanoyl, n-C16:0) + Diphosphate in the cytosol. 2-acyl-glycerophospho-ethanolamine acyltransferase (n-C16:0) (EC 2.3.1.40), encoded by WP_017590373.1 or WP_051049660.1.
- 2-Acyl-sn-glycero-3-phosphoglycerol (n-C16:0) + ATP + Hexadecanoate (n-C16:0) -> AMP + Phosphatidylglycerol (dihexadecanoyl, n-C16:0) + Diphosphate in the cytosol. 2-acyl-glycerophospho-glycerol acyltransferase (n-C16:0), encoded by WP_017590373.1 or WP_051049660.1.
- H+ + Cis-hexadec-9-enoyl-[acyl-carrier protein] (n-C16:1) + Phosphate -> Acyl carrier protein + Hexadecanoyl-phosphate (n-C16:1) in the cytosol. Acyl-(acyl carrier protein):phosphate acyltransferase (C16:1), encoded by WP_017585578.1.
- H2O + Hexadecanoyl-phosphate (n-C16:1) -> 2 H+ + Hexadecenoate (n-C16:1) + Phosphate in the cytosol. Acylphosphatase (C16:1), encoded by WP_026119677.1.
- 2-Acyl-sn-glycero-3-phosphoethanolamine (n-C16:1) + ATP + Hexadecenoate (n-C16:1) -> AMP + Phosphatidylethanolamine (dihexadec-9enoyl, n-C16:1) + Diphosphate in the cytosol. 2-acyl-glycerophospho-ethanolamine acyltransferase (n-C16:1), encoded by WP_017590373.1 or WP_051049660.1.
- 2-Acyl-sn-glycero-3-phosphoglycerol (n-C16:1) + ATP + Hexadecenoate (n-C16:1) -> AMP + Phosphatidylglycerol (dihexadec-9-enoyl, n-C16:1) + Diphosphate in the cytosol. 2-acyl-glycerophospho-glycerol acyltransferase (n-C16:1), encoded by WP_017590373.1 or WP_051049660.1.
- H+ + Octadecanoyl-ACP (n-C18:0ACP) + Phosphate -> Acyl carrier protein + Octadecanoyl-phosphate (n-C18:0) in the cytosol. Acyl-(acyl carrier protein):phosphate acyltransferase (C18:0), encoded by WP_017585578.1.
- H2O + Octadecanoyl-phosphate (n-C18:0) -> 2 H+ + Octadecanoate (n-C18:0) + Phosphate in the cytosol. Acylphosphatase (C18:0), encoded by WP_026119677.1.
- 2-Acyl-sn-glycero-3-phosphoethanolamine (n-C18:0) + ATP + Octadecanoate (n-C18:0) -> AMP + Phosphatidylethanolamine (dioctadecanoyl, n-C18:0) + Diphosphate in the cytosol. 2-acyl-glycerophospho-ethanolamine acyltransferase (n-C18:0) (EC 2.3.1.40), encoded by WP_017590373.1 or WP_051049660.1.
- 2-Acyl-sn-glycero-3-phosphoglycerol (n-C18:0) + ATP + Octadecanoate (n-C18:0) -> AMP + Phosphatidylglycerol (dioctadecanoyl, n-C18:0) + Diphosphate in the cytosol. 2-acyl-glycerophospho-glycerol acyltransferase (n-C18:0), encoded by WP_017590373.1 or WP_051049660.1.
- H+ + Cis-octadec-11-enoyl-[acyl-carrier protein] (n-C18:1) + Phosphate -> Acyl carrier protein + Octadecanoyl-phosphate (n-C18:1) in the cytosol. Acyl-(acyl carrier protein):phosphate acyltransferase (C18:1), encoded by WP_017585578.1.
- H2O + Octadecanoyl-phosphate (n-C18:1) -> 2 H+ + Octadecenoate (n-C18:1) + Phosphate in the cytosol. Acylphosphatase (C18:1), encoded by WP_026119677.1.
- 2-Acyl-sn-glycero-3-phosphoethanolamine (n-C18:1) + ATP + Octadecenoate (n-C18:1) -> AMP + Phosphatidylethanolamine (dioctadec-11-enoyl, n-C18:1) + Diphosphate in the cytosol. 2-acyl-glycerophospho-ethanolamine acyltransferase (n-C18:1), encoded by WP_017590373.1 or WP_051049660.1.
- 2-Acyl-sn-glycero-3-phosphoglycerol (n-C18:1) + ATP + Octadecenoate (n-C18:1) -> AMP + Phosphatidylglycerol (dioctadec-11-enoyl, n-C18:1) + Diphosphate in the cytosol. 2-acyl-glycerophospho-glycerol acyltransferase (n-C18:1), encoded by WP_017590373.1 or WP_051049660.1.
- Acetol + H+ + NADH -> (R)-Propane-1,2-diol + NAD+ in the cytosol. Aldose reductase (acetol), encoded by WP_017587863.1.
- 1,2-Diacyl-sn-glycerol (didodecanoyl, n-C12:0) + ATP -> ADP + H+ + 1,2-didodecanoyl-sn-glycerol 3-phosphate in the cytosol. Diacylglycerol kinase (n-C12:0), encoded by WP_026119239.1.
- 1,2-Diacyl-sn-glycerol (ditetradecanoyl, n-C14:0) + ATP -> ADP + H+ + 1,2-ditetradecanoyl-sn-glycerol 3-phosphate in the cytosol. Diacylglycerol kinase (n-C14:0), encoded by WP_026119239.1.
- 1,2-Diacyl-sn-glycerol (dihexadecanoyl, n-C16:0) + ATP -> ADP + H+ + 1,2-dihexadecanoyl-sn-glycerol 3-phosphate in the cytosol. Diacylglycerol kinase (n-C16:0) (EC 2.7.1.107), encoded by WP_017586518.1 or WP_026119239.1.
- 1,2-Diacyl-sn-glycerol (dioctadec-11-enoyl, n-C18:1) + ATP -> ADP + H+ + 1,2-dioctadec-11-enoyl-sn-glycerol 3-phosphate in the cytosol. Diacylglycerol kinase (n-C18:1), encoded by WP_026119239.1.
- 2-Acyl-sn-glycero-3-phosphoethanolamine (n-C16:0) + H2O -> Sn-Glycero-3-phosphoethanolamine + H+ + Hexadecanoate (n-C16:0) in the cytosol. Lysophospholipase L2 (2-acylglycerophosphoethanolamine, n-C16:0) (EC 3.1.1.5), encoded by WP_017587027.1.
- Sn-Glycero-3-phosphoethanolamine + H2O -> Ethanolamine + Glycerol 3-phosphate + H+ in the cytosol. Glycerophosphodiester phosphodiesterase (Glycerophosphoethanolamine) (EC 3.1.4.46), encoded by WP_017585259.1 or WP_017585607.1 or WP_017586706.1 or WP_017589377.1 or WP_051049673.1.
- Glycerol 3-phosphate + Palmitoyl-ACP (n-C16:0ACP) -> 1-hexadecanoyl-sn-glycerol 3-phosphate + Acyl carrier protein in the cytosol. Glycerol-3-phosphate acyltransferase (C16:0) (EC 2.3.1.15), no gene assigned.
- Glycerol 3-phosphate + Octadecanoyl-ACP (n-C18:0ACP) -> 1-octadecanoyl-sn-glycerol 3-phosphate + Acyl carrier protein in the cytosol. Glycerol-3-phosphate acyltransferase (C18:0) (EC 2.3.1.15), no gene assigned.
- 1-octadecanoyl-sn-glycerol 3-phosphate + Octadecanoyl-ACP (n-C18:0ACP) -> Acyl carrier protein + 1,2-dioctadecanoyl-sn-glycerol 3-phosphate in the cytosol. 1-octadecanoyl-sn-glycerol 3-phosphate O-acyltransferase (n-C18:0) (EC 2.3.1.51), no gene assigned.
- CTP + H+ + 1,2-dioctadecanoyl-sn-glycerol 3-phosphate -> CDP-1,2-dioctadecanoylglycerol + Diphosphate in the cytosol. CDP-diacylglycerol synthetase (n-C18:0) (EC 2.7.7.41), no gene assigned.
- CDP-1,2-dioctadecanoylglycerol + L-Serine -> CMP + H+ + Phosphatidylserine (dioctadecanoyl, n-C18:0) in the cytosol. Phosphatidylserine syntase (n-C18:0) (EC 2.7.8.8), no gene assigned.
- H+ + Phosphatidylserine (dioctadecanoyl, n-C18:0) -> CO2 + Phosphatidylethanolamine (dioctadecanoyl, n-C18:0) in the cytosol. Phosphatidylserine decarboxylase (n-C18:0) (EC 4.1.1.65), no gene assigned.
- Glycerol 3-phosphate + NAD+ <-> Dihydroxyacetone phosphate + H+ + NADH in the cytosol. Glycerol-3-phosphate dehydrogenase (NAD) (EC 1.1.1.94), encoded by WP_017585406.1 or WP_017589528.1 or WP_017590453.1 or WP_017590492.1.
- 2-Acyl-sn-glycero-3-phosphoethanolamine (n-C18:0) + H2O -> Sn-Glycero-3-phosphoethanolamine + H+ + Octadecanoate (n-C18:0) in the cytosol. Lysophospholipase L2 (2-acylglycerophosphoethanolamine, n-C18:0) (EC 3.1.1.5), encoded by WP_017587027.1.
- 2-Acyl-sn-glycero-3-phosphoglycerol (n-C16:0) + H2O -> Glycerophosphoglycerol + H+ + Hexadecanoate (n-C16:0) in the cytosol. Lysophospholipase L2 (2-acylglycerophosphoglycerol, n-C16:0), no gene assigned.
- Glycerophosphoglycerol + H2O -> Glycerol + Glycerol 3-phosphate + H+ in the cytosol. Glycerophosphodiester phosphodiesterase (Glycerophosphoglycerol) (EC 3.1.4.46), encoded by WP_017589377.1 or WP_051049673.1.
- H2O + 1,2-didodecanoyl-sn-glycerol 3-phosphate -> 1,2-Diacyl-sn-glycerol (didodecanoyl, n-C12:0) + Phosphate in the periplasm. Phosphatidate phosphatase (periplasmic, n-C12:0), no gene assigned.
- H2O + 1,2-ditetradecanoyl-sn-glycerol 3-phosphate -> 1,2-Diacyl-sn-glycerol (ditetradecanoyl, n-C14:0) + Phosphate in the periplasm. Phosphatidate phosphatase (periplasmic, n-C14:0), no gene assigned.
- H2O + 1,2-dioctadec-11-enoyl-sn-glycerol 3-phosphate -> 1,2-Diacyl-sn-glycerol (dioctadec-11-enoyl, n-C18:1) + Phosphate in the periplasm. Phosphatidate phosphatase (periplasmic, n-C18:1), no gene assigned.
- H2O + Phosphatidylglycerophosphate (dihexadecanoyl, n-C16:0) -> Phosphatidylglycerol (dihexadecanoyl, n-C16:0) + Phosphate in the periplasm. Phosphatidylglycerol phosphate phosphatase (periplasm, n-C16:0) (EC 3.1.3.27), no gene assigned.
- H2O + Phosphatidylglycerol (dihexadecanoyl, n-C16:0) -> 2-Acyl-sn-glycero-3-phosphoglycerol (n-C16:0) + H+ + Hexadecanoate (n-C16:0) in the periplasm. Phospholipase A1 (phosphatidylglycerol, n-C16:0) (periplasm), no gene assigned.
- H2O + Phosphatidylethanolamine (didodecanoyl, n-C12:0) -> 2-Acyl-sn-glycero-3-phosphoethanolamine (n-C12:0) + Dodecanoate (n-C12:0) + H+ in the periplasm. Phospholipase A1 (phosphatidylethanolamine, n-C12:0) (periplasm), no gene assigned.
- H2O + Phosphatidylethanolamine (ditetradecanoyl, n-C14:0) -> 2-Acyl-sn-glycero-3-phosphoethanolamine (n-C14:0) + H+ + Tetradecanoate (n-C14:0) in the periplasm. Phospholipase A1 (phosphatidylethanolamine, n-C14:0) (periplasm), no gene assigned.
- H2O + Phosphatidylethanolamine (ditetradec-7-enoyl, n-C14:1) -> 2-Acyl-sn-glycero-3-phosphoethanolamine (n-C14:1) + H+ + Tetradecenoate (n-C14:1) in the periplasm. Phospholipase A1 (phosphatidylethanolamine, n-C14:1) (periplasm), no gene assigned.
- H2O + Phosphatidylethanolamine (dihexadecanoyl, n-C16:0) -> 2-Acyl-sn-glycero-3-phosphoethanolamine (n-C16:0) + H+ + Hexadecanoate (n-C16:0) in the periplasm. Phospholipase A1 (phosphatidylethanolamine, n-C16:0) (periplasm) (EC 3.1.1.32), no gene assigned.
- H2O + Phosphatidylethanolamine (dihexadec-9enoyl, n-C16:1) -> 2-Acyl-sn-glycero-3-phosphoethanolamine (n-C16:1) + H+ + Hexadecenoate (n-C16:1) in the periplasm. Phospholipase A1 (phosphatidylethanolamine, n-C16:1) (periplasm), no gene assigned.
- H2O + Phosphatidylethanolamine (dioctadecanoyl, n-C18:0) -> 2-Acyl-sn-glycero-3-phosphoethanolamine (n-C18:0) + H+ + Octadecanoate (n-C18:0) in the periplasm. Phospholipase A1 (phosphatidylethanolamine, n-C18:0) (periplasm) (EC 3.1.1.32), no gene assigned.
- H2O + Phosphatidylethanolamine (dioctadec-11-enoyl, n-C18:1) -> 2-Acyl-sn-glycero-3-phosphoethanolamine (n-C18:1) + H+ + Octadecenoate (n-C18:1) in the periplasm. Phospholipase A1 (phosphatidylethanolamine, n-C18:1) (periplasm), no gene assigned.
- H2O + Phosphatidylglycerol (didodecanoyl, n-C12:0) -> 2-Acyl-sn-glycero-3-phosphoglycerol (n-C12:0) + Dodecanoate (n-C12:0) + H+ in the periplasm. Phospholipase A1 (phosphatidylglycerol, n-C12:0) (periplasm), no gene assigned.
- H2O + Phosphatidylglycerol (ditetradecanoyl, n-C14:0) -> 2-Acyl-sn-glycero-3-phosphoglycerol (n-C14:0) + H+ + Tetradecanoate (n-C14:0) in the periplasm. Phospholipase A1 (phosphatidylglycerol, n-C14:0) (periplasm), no gene assigned.
- H2O + Phosphatidylglycerol (ditetradec-7-enoyl, n-C14:1) -> 2-Acyl-sn-glycero-3-phosphoglycerol (n-C14:1) + H+ + Tetradecenoate (n-C14:1) in the periplasm. Phospholipase A1 (phosphatidylglycerol, n-C14:1) (periplasm), no gene assigned.
- H2O + Phosphatidylglycerol (dihexadec-9-enoyl, n-C16:1) -> 2-Acyl-sn-glycero-3-phosphoglycerol (n-C16:1) + H+ + Hexadecenoate (n-C16:1) in the periplasm. Phospholipase A1 (phosphatidylglycerol, n-C16:1) (periplasm), no gene assigned.
- H2O + Phosphatidylglycerol (dioctadecanoyl, n-C18:0) -> 2-Acyl-sn-glycero-3-phosphoglycerol (n-C18:0) + H+ + Octadecanoate (n-C18:0) in the periplasm. Phospholipase A1 (phosphatidylglycerol, n-C18:0) (periplasm), no gene assigned.
- H2O + Phosphatidylglycerol (dioctadec-11-enoyl, n-C18:1) -> 2-Acyl-sn-glycero-3-phosphoglycerol (n-C18:1) + H+ + Octadecenoate (n-C18:1) in the periplasm. Phospholipase A1 (phosphatidylglycerol, n-C18:1) (periplasm), no gene assigned.

Genes: WP_017590373.1, WP_051049660.1, WP_017585578.1, WP_017589527.1, WP_017590376.1, WP_017587863.1, WP_026119677.1, WP_017587377.1, WP_026119239.1, WP_017586518.1, WP_017589577.1, WP_017585406.1, WP_017589528.1, WP_017590453.1, WP_017590492.1, WP_017585259.1, WP_017585607.1, WP_017586706.1, WP_017589377.1, WP_051049673.1, WP_017587027.1, WP_017586924.1, WP_026119320.1